Protein glycosylation in Micromonospora nigra

Class: Protein modification. Proteins placed by automatic annotation (unreviewed entries).

Other members. Genes: GA0070616_3422 (A0A1C6SC23)
